A KEGG organism pathway
Organism: Helicobacter bizzozeronii (Prokaryotes > Bacteria > Campylobacterota > Helicobacter)
Derived from the reference map by orthology, which does not show that the pathway is active here.

Reactions:
  L-Tyrosine <=> 3-(4-Hydroxyphenyl)pyruvate. L-Tyrosine + 2-Oxoglutarate <=> 3-(4-Hydroxyphenyl)pyruvate + L-Glutamate (R00734, EC 2.6.1.1). Catalysed by aspartate aminotransferase: HBZC1_01580.
  Succinate semialdehyde => Succinate. Succinate semialdehyde + NAD+ + H2O <=> Succinate + NADH + H+ (R00713, EC 1.2.1.16). Catalysed by succinate-semialdehyde dehydrogenase / glutarate-semialdehyde dehydrogenase: HBZC1_12330.
  Succinate semialdehyde => Succinate. Succinate semialdehyde + NADP+ + H2O <=> Succinate + NADPH + H+ (R00714, EC 1.2.1.16, 1.2.1.79). Catalysed by succinate-semialdehyde dehydrogenase / glutarate-semialdehyde dehydrogenase: HBZC1_12330.

This pathway is Tyrosine metabolism - Helicobacter bizzozeronii.
KEGG pathway hbi00350
Class: Metabolism > Amino acid metabolism
